Carbohydrate-active enzymes of one genome, by CAZy family (locus or protein name [GenBank protein]).
Glycoside Hydrolases (GH) in 32 proteins; GlycosylTransferases (GT) in 46 proteins; Polysaccharide Lyases (PL) in 1 proteins; Carbohydrate Esterases (CE) in 2 proteins; Auxiliary Activitys (AA) in 1 proteins; Carbohydrate-Binding Modules (CBM) in 8 proteins

GH3
  PVV54_06410 (BglX) [WDY59261.1]
  PVV54_05050 (BglX) [WDY59006.1]
  PVV54_17600 (NagZ) [WDY60631.1]
GH13
  PVV54_16985 [WDY56292.1]
  PVV54_16955 [WDY56286.1]
  PVV54_16980 (TreS) [WDY56291.1]
  PVV54_13985 (TreS) [WDY55723.1]
GH15
  PVV54_16900 [WDY56275.1]
GH17
  PVV54_06640 [WDY59302.1]
GH17+GT2
  PVV54_20470 [WDY56931.1]
GH23
  PVV54_08665 [WDY59679.1]
  PVV54_20975 (MltF) [WDY57028.1]
  PVV54_17665 [WDY56421.1]
  PVV54_13310 [WDY55593.1]
GH23+CBM50+CBM50
  PVV54_17160 [WDY56324.1]
GH25
  PVV54_10000 [WDY59928.1]
GH28
  PVV54_16580 [WDY56214.1]
GH50
  PVV54_05790 [WDY59145.1]
GH73
  PVV54_07505 (FlgJ) [WDY59459.1]
  PVV54_25520 (FlgJ) [WDY57884.1]
GH77
  PVV54_16950 (MalQ) [WDY56285.1]
GH102
  PVV54_02275 [WDY58487.1]
GH103
  PVV54_02910 [WDY58604.1]
  PVV54_02875 (MltB) [WDY58597.1]
GH104
  PVV54_12480 [WDY60403.1]
GH148
  PVV54_11430 [WDY60201.1]
GH186
  PVV54_01995 [WDY58435.1]
GHnc
  PVV54_18575 (MltG) [WDY56580.1]
  PVV54_02880 [WDY58598.1]
GT2
  PVV54_06865 [WDY59344.1]
  PVV54_06870 [WDY59345.1]
  PVV54_01705 [WDY58378.1]
  PVV54_04220 (Alg8) [WDY58849.1]
  PVV54_07555 [WDY59469.1]
  PVV54_06855 [WDY59342.1]
  PVV54_02000 (MdoH) [WDY58436.1]
  PVV54_14455 [WDY55810.1]
  PVV54_19075 [WDY56670.1]
  PVV54_11465 [WDY60208.1]
  PVV54_11455 [WDY60206.1]
  PVV54_11480 [WDY60211.1]
GT2+GT2+GT4
  PVV54_07520 [WDY59462.1]
  PVV54_06880 [WDY59347.1]
GT4
  PVV54_02435 [WDY58518.1]
  PVV54_04860 [WDY58969.1]
  PVV54_17700 [WDY56428.1]
  PVV54_22130 [WDY57248.1]
  PVV54_24500 [WDY57690.1]
  PVV54_11470 [WDY60209.1]
  PVV54_11475 [WDY60210.1]
GT5
  PVV54_16940 (GlgA) [WDY56283.1]
GT9
  PVV54_24510 (WaaF) [WDY57692.1]
  PVV54_24505 (WaaC) [WDY57691.1]
GT19
  PVV54_20290 (LpxB) [WDY56896.1]
GT26
  PVV54_11485 [WDY60212.1]
GT28
  PVV54_04510 (MurG) [WDY58900.1]
GT30
  PVV54_02500 (WaaA) [WDY58529.1]
GT35
  PVV54_01890 [WDY58415.1]
GT41
  PVV54_25695 [WDY57916.1]
GT51
  PVV54_01530 [WDY58344.1]
  PVV54_03515 (MrcB) [WDY58719.1]
  PVV54_01410 (MtgA) [WDY58320.1]
  PVV54_23090 (PbpC) [WDY57425.1]
GT73
  PVV54_12515 [WDY60409.1]
GT104
  PVV54_18875 (EarP) [WDY56632.1]
GT107+GT107
  PVV54_06940 [WDY59359.1]
  PVV54_06915 [WDY59354.1]
GT119
  PVV54_04505 (FtsW) [WDY60561.1]
  PVV54_02870 (RodA) [WDY60551.1]
GT140
  PVV54_19120 [WDY56679.1]
GTnc
  PVV54_02450 [WDY58520.1]
  PVV54_11345 (NrfB) [WDY60184.1]
PL5
  PVV54_04190 [WDY58843.1]
CE4
  PVV54_07980 (PuuE) [WDY59551.1]
CE11
  PVV54_04540 (LpxC) [WDY58906.1]
AA10+CBM73
  PVV54_01585 (GbpA) [WDY58354.1]
CBM48+GH13
  PVV54_16965 (GlgX) [WDY56288.1]
  PVV54_16945 (TreZ) [WDY56284.1]
  PVV54_16975 (GlgB) [WDY56290.1]
CBM50
  PVV54_02640 [WDY58556.1]
  PVV54_20205 [WDY56881.1]
  PVV54_24950 (LysM) [WDY57776.1]

This is Pseudomonas sp. PSKL.D1.